# D-Amino acid metabolism - Alkalihalobacillus sp. LMS39
KEGG pathway alkl00470
Organism: Alkalihalobacillus sp. LMS39 (Prokaryotes > Bacteria > Bacilli > Alkalihalobacillus)
Projected from a reference pathway through KEGG orthologs, so not all of it need apply to this organism.
Class: Metabolism > Metabolism of other amino acids

Reactions:
- L-Arginine <=> D-Arginine (R00567, EC 5.1.1.10). Catalysed by amino-acid racemase: MM271_03150.
- L-Alanine <=> D-Alanine (R00401, EC 5.1.1.1). Catalysed by alanine racemase: alr (MM271_01335).
- D-Alanine => D-Alanyl-D-alanine. ATP + 2 D-Alanine <=> ADP + Orthophosphate + D-Alanyl-D-alanine (R01150, EC 6.3.2.4). Catalysed by D-alanine-D-alanine ligase: MM271_14065.
- L-Aspartate <=> D-Aspartate (R00491, EC 5.1.1.13). Catalysed by aspartate racemase: MM271_23210.
- L-Glutamine <=> D-Glutamine (R00579, EC 5.1.1.10). Catalysed by amino-acid racemase: MM271_03150.
- D-Glutamine => D-Glutamate. D-Glutamine + H2O <=> D-Glutamate + Ammonia (R01579, EC 3.5.1.2). Catalysed by glutaminase: glsA (MM271_17395); phosphoribosylformylglycinamidine synthase subunit PurQ / glutaminase: purQ (MM271_02075).
- D-Glutamate => UDP-N-acetylmuramoyl-L-alanyl-D-glutamate. ATP + UDP-N-acetylmuramoyl-L-alanine + D-Glutamate <=> ADP + Orthophosphate + UDP-N-acetylmuramoyl-L-alanyl-D-glutamate (R02783, EC 6.3.2.9). Catalysed by UDP-N-acetylmuramoylalanine--D-glutamate ligase: murD (MM271_17125).
- L-Glutamate <=> D-Glutamate (R00260, EC 5.1.1.3). Catalysed by glutamate racemase: racE (MM271_19540).
- L-Serine <=> D-Serine (R00589, EC 5.1.1.10). Catalysed by amino-acid racemase: MM271_03150.
- L-Ornithine <=> D-Ornithine (R00672, EC 5.1.1.10). Catalysed by amino-acid racemase: MM271_03150.
- L-Cysteine <=> D-Cysteine (R00903, EC 5.1.1.10). Catalysed by amino-acid racemase: MM271_03150.
- LL-2,6-Diaminoheptanedioate <=> meso-2,6-Diaminoheptanedioate (R02735, EC 5.1.1.7). Catalysed by diaminopimelate epimerase: dapF (MM271_21110).
- meso-2,6-Diaminoheptanedioate => L-Lysine. meso-2,6-Diaminoheptanedioate <=> L-Lysine + CO2 (R00451, EC 4.1.1.20). Catalysed by diaminopimelate decarboxylase: lysA (MM271_14450).
- L-Lysine <=> D-Lysine (R00460, EC 5.1.1.10). Catalysed by amino-acid racemase: MM271_03150.
